A KEGG organism pathway
Organism: Parafrankia sp. EAN1pec (Prokaryotes > Bacteria > Actinomycetota > Parafrankia)
Derived from the reference map by orthology, which does not show that the pathway is active here.

## Reaction sequence 1
1. D-Glucose 1-phosphate => dTDP-glucose. dTTP + D-Glucose 1-phosphate <=> Diphosphate + dTDP-glucose (R02328, EC 2.7.7.24). Catalysed by glucose-1-phosphate thymidylyltransferase: Franean1_5901.
2. dTDP-glucose => dTDP-4-oxo-6-deoxy-D-glucose. dTDP-glucose <=> dTDP-4-oxo-6-deoxy-D-glucose + H2O (R06513, EC 4.2.1.46). Catalysed by dTDP-glucose 4,6-dehydratase: Franean1_1674, Franean1_2097, Franean1_6288.
3. dTDP-4-oxo-6-deoxy-D-glucose <=> dTDP-4-dehydro-beta-L-rhamnose (R06514, EC 5.1.3.13). Catalysed by dTDP-4-dehydrorhamnose 3,5-epimerase: Franean1_0761, Franean1_0789, Franean1_0979, Franean1_6287.
4. dTDP-4-dehydro-beta-L-rhamnose => dTDP-L-rhamnose. dTDP-L-rhamnose + NADP+ <=> dTDP-4-dehydro-beta-L-rhamnose + NADPH + H+ (R02777, EC 1.1.1.133). Catalysed by dTDP-4-dehydrorhamnose reductase: Franean1_5203, Franean1_5899.

## Compounds on the reference map, across all species
D-Glucose 1-phosphate; dTDP-4-dehydro-beta-L-rhamnose; dTDP-glucose; dTDP-6-deoxy-beta-L-talose; dTDP-L-rhamnose; dTDP-4-amino-4,6-dideoxy-D-glucose; dTDP-D-glucuronate; dTDP-3,4-dioxo-2,6-dideoxy-D-glucose; dTDP-D-fucose; dTDP-4-dimethylamino-4,6-dideoxy-5-C-methyl-D-allose; dTDP-4-oxo-5-C-methyl-L-rhamnose; dTDP-4-amino-4,6-dideoxy-5-C-methyl-D-allose; dTDP-4-oxo-6-deoxy-D-glucose; dTDP-3-oxo-6-deoxy-D-glucose; dTDP-3-oxo-4,6-dideoxy-D-glucose; dTDP-3-amino-3,4,6-trideoxy-D-glucose; dTDP-D-desosamine; dTDP-6-deoxy-D-allose; dTDP-3-methyl-4-oxo-2,6-dideoxy-L-allose; dTDP-L-mycarose; Maltol; dTDP-L-megosamine; dTDP-L-olivose; dTDP-L-oleandrose; dTDP-4-oxo-2,6-dideoxy-D-glucose; dTDP-3-amino-3,6-dideoxy-D-glucose; dTDP-4-oxo-6-deoxy-D-allose; dTDP-4-oxo-2,6-dideoxy-L-mannose; dTDP-4-oxo-2,6-dideoxy-D-allose; dTDP-D-mycaminose; dTDP-3-amino-2,3,6-trideoxy-4-keto-D-glucose; dTDP-5-dimethyl-L-lyxose; dTDP-3-oxo-2,6-dideoxy-D-glucose; dTDP-2,6-dideoxy-D-kanosamine; dTDP-D-angolosamine; dTDP-4-oxo-2,3,6-trideoxy-D-glucose; dTDP-4-amino-2,3,4,6-tetradeoxy-D-glucose; dTDP-D-forosamine; dTDP-3-methyl-4-oxo-2,6-dideoxy-D-glucose; dTDP-3-amino-3,6-dideoxy-alpha-D-galactopyranose; dTDP-3-dimethylamino-3,6-dideoxy-alpha-D-galactopyranose; dTDP-3-dehydro-6-deoxy-alpha-D-galactopyranose; dTDP-3-acetamido-3,6-dideoxy-alpha-D-galactopyranose; dTDP-alpha-D-fucofuranose; dTDP-3-O-methyl-4-oxo-2,6-dideoxy-L-mannose; dTDP-3-N,N-dimethylamino-2,3,6-trideoxy-4-keto-D-glucose; dTDP-3-N,N-dimethylamino-4-oxo-2,3,6-trideoxy-L-allose; dTDP-4-hydroxyamino-4,6-dideoxy-alpha-D-glucose; dTDP-4-deoxy-4-thio-alpha-D-digitoxose; dTDP-3-O-methyl-beta-L-rhamnose; dTDP-4-oxo-alpha-D-xylose; dTDP-4-oxo-2-deoxy-alpha-D-pentos-2-ene; dTDP-4-oxo-2-deoxy-beta-L-xylose; dTDP-4-amino-2,4-dideoxy-beta-L-xylose; dTDP-4-methylamino-2,4-dideoxy-beta-L-xylose; dTDP-4-ethylamino-3-O-methyl-2,4-dideoxy-L-threo-pentopyranose; dTDP-3-methyl-4-oxo-alpha-D-ribopyranose; dTDP-madurosamine

This pathway is Polyketide sugar unit biosynthesis - Parafrankia sp. EAN1pec.
KEGG pathway fre00523
Class: Metabolism > Metabolism of terpenoids and polyketides

## Modules complete in this genome
dTDP-L-Rha biosynthesis, Glc-1P => dTDP-L-Rha (M00793)

## Related pathways
Novobiocin biosynthesis; Amino sugar and nucleotide sugar metabolism; Streptomycin biosynthesis; Biosynthesis of enediyne antibiotics
